# Tyrosine metabolism - Halichoeres trimaculatus (threespot wrasse)
KEGG pathway htc00350
Organism: Halichoeres trimaculatus (threespot wrasse) (Eukaryotes > Animals > Fishes > other Teleostei)
Projected from a reference pathway through KEGG orthologs, so not all of it need apply to this organism.
Only part of this genome's gene assignments is listed here.
Class: Metabolism > Amino acid metabolism

Catecholamine biosynthesis, tyrosine => dopamine => noradrenaline => adrenaline (module M00042, complete in this genome):
Step 1: L-Tyrosine => 3,4-Dihydroxy-L-phenylalanine. L-Tyrosine + Oxygen <=> 3,4-Dihydroxy-L-phenylalanine + H2O (R00731, EC 1.14.18.1). Catalysed by tyrosinase: 141791201, tyr (141797501). Alternatively: Tetrahydrobiopterin + L-Tyrosine + Oxygen <=> 3,4-Dihydroxy-L-phenylalanine + Dihydrobiopterin + H2O (R01815, EC 1.14.16.2). Catalysed by tyrosine 3-monooxygenase: th (141796368), th2 (141810494).
Step 2: 3,4-Dihydroxy-L-phenylalanine => Dopamine. 3,4-Dihydroxy-L-phenylalanine <=> Dopamine + CO2 (R02080, EC 4.1.1.28). Catalysed by aromatic-L-amino-acid/L-tryptophan decarboxylase: ddc (141800891).
Step 3: Dopamine => L-Noradrenaline. Dopamine + 2 Ascorbate + Oxygen <=> L-Noradrenaline + 2 Monodehydroascorbate + H2O (R02535, EC 1.14.17.1). Catalysed by dopamine beta-monooxygenase: dbh (141805554).
Step 4: L-Noradrenaline => L-Adrenaline. S-Adenosyl-L-methionine + L-Noradrenaline <=> S-Adenosyl-L-homocysteine + L-Adrenaline (R02533, EC 2.1.1.28). Catalysed by phenylethanolamine N-methyltransferase: pnmt (141785539).

Thyroid hormone biosynthesis, tyrosine => triiodothyronine/thyroxine (module M00043, complete in this genome):
Step 1: L-Tyrosine => 3-Iodo-L-tyrosine. Hydroiodic acid + 3-Iodo-L-tyrosine <=> Iodine + L-Tyrosine (R03539, EC 1.11.1.8). Catalysed by thyroid peroxidase: epx (141797008), tpo (141806882).
Step 2: 3-Iodo-L-tyrosine => 3,5-Diiodo-L-tyrosine. Hydroiodic acid + 3,5-Diiodo-L-tyrosine <=> 3-Iodo-L-tyrosine + Iodine (R03973, EC 1.11.1.8). Catalysed by thyroid peroxidase: epx, tpo.
Step 3: 3,5-Diiodo-L-tyrosine => Triiodothyronine. 3-Iodo-L-tyrosine + 3,5-Diiodo-L-tyrosine + Hydrogen peroxide <=> Triiodothyronine + Dehydroalanine + 2 H2O (R03953, EC 1.11.1.8). Catalysed by thyroid peroxidase: epx, tpo.
Step 4: From the product of step 2: 3,5-Diiodo-L-tyrosine => Thyroxine. 2 3,5-Diiodo-L-tyrosine + Hydrogen peroxide <=> Thyroxine + Dehydroalanine + 2 H2O (R03208, EC 1.11.1.8). Catalysed by thyroid peroxidase: epx, tpo.

Tyrosine degradation, tyrosine => homogentisate (module M00044, partly present):
Step 1: L-Tyrosine => 3-(4-Hydroxyphenyl)pyruvate. L-Tyrosine + 2-Oxoglutarate <=> 3-(4-Hydroxyphenyl)pyruvate + L-Glutamate (R00734, EC 2.6.1.1, 2.6.1.5). Catalysed by tyrosine aminotransferase: tat (141796953); aspartate aminotransferase, cytoplasmic: 141785142, got1l1 (141790683), got1 (141794987); aspartate aminotransferase, mitochondrial: got2b (141787778). Alternatively: L-Tyrosine + H2O + Oxygen <=> 3-(4-Hydroxyphenyl)pyruvate + Ammonia + Hydrogen peroxide (R00729, EC 1.4.3.2). Catalysed by L-amino-acid oxidase: il4i1 (141797834), 141811246.
Step 2: 3-(4-Hydroxyphenyl)pyruvate => Homogentisate. Reaction R02521.
Step 3: Homogentisate => 4-Maleylacetoacetate. Homogentisate + Oxygen <=> 4-Maleylacetoacetate (R02519, EC 1.13.11.5). Catalysed by homogentisate 1,2-dioxygenase: hgd (141807646).
Step 4: 4-Maleylacetoacetate <=> 4-Fumarylacetoacetate (R03181, EC 5.2.1.2). Catalysed by maleylacetoacetate isomerase: gstz1 (141807019).
Step 5: 4-Fumarylacetoacetate => Acetoacetate + Fumarate. Acetoacetate + Fumarate <=> 4-Fumarylacetoacetate + H2O (R01364, EC 3.7.1.2). Catalysed by fumarylacetoacetase: fah (141788140).

Further reactions:
3,4-Dihydroxyphenylacetaldehyde => 3,4-Dihydroxyphenylacetate. 3,4-Dihydroxyphenylacetaldehyde + NAD+ + H2O <=> 3,4-Dihydroxyphenylacetate + NADH + H+ (R03300, EC 1.2.1.5). Catalysed by aldehyde dehydrogenase (NAD(P)+): aldh3b4 (141791145), aldh3b1 (141809480).
3,4-Dihydroxyphenylacetate => Homovanillate. S-Adenosyl-L-methionine + 3,4-Dihydroxyphenylacetate <=> S-Adenosyl-L-homocysteine + Homovanillate (R03304, EC 2.1.1.6). Catalysed by catechol O-methyltransferase: 141793076, tomt (141797589), comtb (141797906).
3,4-Dihydroxyphenylacetaldehyde => 3,4-Dihydroxyphenylacetate. 3,4-Dihydroxyphenylacetaldehyde + NADP+ + H2O <=> 3,4-Dihydroxyphenylacetate + NADPH + H+ (R03302, EC 1.2.1.5). Catalysed by aldehyde dehydrogenase (NAD(P)+): aldh3b4, aldh3b1.
L-Dopachrome <=> 5,6-Dihydroxyindole-2-carboxylate (R03673, EC 5.3.3.12). Catalysed by dopachrome tautomerase: dct (141808877).
5,6-Dihydroxyindole-2-carboxylate => 5,6-Indolequinone-2-carboxylic acid. 2 5,6-Dihydroxyindole-2-carboxylate + Oxygen <=> 2 5,6-Indolequinone-2-carboxylic acid + 2 H2O (R08965, EC 1.14.18.-). Catalysed by tyrosinase-related protein 1: 141784172, tyrp1b (141808736).
5,6-Dihydroxyindole => Indole-5,6-quinone. 2 5,6-Dihydroxyindole + Oxygen <=> 2 Indole-5,6-quinone + 2 H2O (R04884, EC 1.14.18.1). Catalysed by tyrosinase: 141791201, tyr.
L-Tyrosine => Tyramine. L-Tyrosine <=> Tyramine + CO2 (R00736, EC 4.1.1.28). Catalysed by aromatic-L-amino-acid/L-tryptophan decarboxylase: ddc.
Tyramine => 4-Hydroxyphenylacetaldehyde. Tyramine + H2O + Oxygen <=> 4-Hydroxyphenylacetaldehyde + Ammonia + Hydrogen peroxide (R02382, EC 1.4.3.4). Catalysed by monoamine oxidase: 141805612, maoa (141808564).
4-Hydroxyphenylacetaldehyde <=> 4-Hydroxyphenylacetate. 4-Hydroxyphenylacetaldehyde + NAD+ + H2O <=> 4-Hydroxyphenylacetate + NADH + H+ (R02695, EC 1.2.1.5). Catalysed by aldehyde dehydrogenase (NAD(P)+): aldh3b4, aldh3b1.
3-Fumarylpyruvate => Pyruvate + Fumarate. 3-Fumarylpyruvate + H2O <=> Fumarate + Pyruvate (R01085, EC 3.7.1.5). Catalysed by acylpyruvate hydrolase: fahd1 (141809089).
Gentisate aldehyde => 2,5-Dihydroxybenzoate. 2,5-Dihydroxybenzoate + Hydrogen peroxide <=> Gentisate aldehyde + Oxygen + H2O (R02657, EC 1.2.3.1). Catalysed by aldehyde oxidase: aox6 (141785827), aox5 (141785828).
4-Hydroxyphenylacetaldehyde <=> 4-Hydroxyphenylacetate. 4-Hydroxyphenylacetaldehyde + NADP+ + H2O <=> 4-Hydroxyphenylacetate + NADPH + H+ (R02697, EC 1.2.1.5). Catalysed by aldehyde dehydrogenase (NAD(P)+): aldh3b4, aldh3b1.
L-Tyrosine => Dopaquinone. 3,4-Dihydroxy-L-phenylalanine + L-Tyrosine + Oxygen <=> Dopaquinone + 3,4-Dihydroxy-L-phenylalanine + H2O (R02078, EC 1.14.18.1). Catalysed by tyrosinase: 141791201, tyr.
3-(4-Hydroxyphenyl)pyruvate <=> 2-Hydroxy-3-(4-hydroxyphenyl)propenoate (R03342, EC 5.3.2.1). Catalysed by phenylpyruvate tautomerase: mif (141793567).
Dopamine => 3,4-Dihydroxyphenylacetaldehyde. Dopamine + H2O + Oxygen <=> 3,4-Dihydroxyphenylacetaldehyde + Ammonia + Hydrogen peroxide (R04300, EC 1.4.3.4). Catalysed by monoamine oxidase: 141805612, maoa.
Dopamine => 3-Methoxytyramine. S-Adenosyl-L-methionine + Dopamine <=> S-Adenosyl-L-homocysteine + 3-Methoxytyramine (R04301, EC 2.1.1.6). Catalysed by catechol O-methyltransferase: 141793076, tomt, comtb.
3-Methoxytyramine => 3-Methoxy-4-hydroxyphenylacetaldehyde. 3-Methoxytyramine + H2O + Oxygen <=> 3-Methoxy-4-hydroxyphenylacetaldehyde + Hydrogen peroxide + Ammonia (R04890, EC 1.4.3.4). Catalysed by monoamine oxidase: 141805612, maoa.
3-Methoxy-4-hydroxyphenylacetaldehyde => Homovanillate. 3-Methoxy-4-hydroxyphenylacetaldehyde + NAD+ + H2O <=> Homovanillate + NADH + H+ (R04888, EC 1.2.1.5). Catalysed by aldehyde dehydrogenase (NAD(P)+): aldh3b4, aldh3b1.
3-Methoxy-4-hydroxyphenylacetaldehyde => Homovanillate. 3-Methoxy-4-hydroxyphenylacetaldehyde + NADP+ + H2O <=> Homovanillate + NADPH + H+ (R04889, EC 1.2.1.5). Catalysed by aldehyde dehydrogenase (NAD(P)+): aldh3b4, aldh3b1.
L-Noradrenaline => 3,4-Dihydroxymandelaldehyde. L-Noradrenaline + H2O + Oxygen <=> 3,4-Dihydroxymandelaldehyde + Ammonia + Hydrogen peroxide (R02532, EC 1.4.3.4). Catalysed by monoamine oxidase: 141805612, maoa.
3,4-Dihydroxymandelaldehyde <=> 3,4-Dihydroxymandelate. 3,4-Dihydroxymandelaldehyde + NAD+ + H2O <=> 3,4-Dihydroxymandelate + NADH + H+ (R04882, EC 1.2.1.5). Catalysed by aldehyde dehydrogenase (NAD(P)+): aldh3b4, aldh3b1.
3,4-Dihydroxymandelate <=> 3-Methoxy-4-hydroxymandelate. S-Adenosyl-L-methionine + 3,4-Dihydroxymandelate <=> S-Adenosyl-L-homocysteine + 3-Methoxy-4-hydroxymandelate (R04887, EC 2.1.1.6). Catalysed by catechol O-methyltransferase: 141793076, tomt, comtb.
3,4-Dihydroxymandelaldehyde <=> 3,4-Dihydroxymandelate. 3,4-Dihydroxymandelaldehyde + NADP+ + H2O <=> 3,4-Dihydroxymandelate + NADPH + H+ (R04883, EC 1.2.1.5). Catalysed by aldehyde dehydrogenase (NAD(P)+): aldh3b4, aldh3b1.
L-Noradrenaline => L-Normetanephrine. S-Adenosyl-L-methionine + L-Noradrenaline <=> S-Adenosyl-L-homocysteine + L-Normetanephrine (R02534, EC 2.1.1.6). Catalysed by catechol O-methyltransferase: 141793076, tomt, comtb.
L-Normetanephrine => 3-Methoxy-4-hydroxyphenylglycolaldehyde. L-Normetanephrine + H2O + Oxygen <=> 3-Methoxy-4-hydroxyphenylglycolaldehyde + Ammonia + Hydrogen peroxide (R04893, EC 1.4.3.4). Catalysed by monoamine oxidase: 141805612, maoa.
3-Methoxy-4-hydroxyphenylglycolaldehyde => 3-Methoxy-4-hydroxymandelate. 3-Methoxy-4-hydroxyphenylglycolaldehyde + NAD+ + H2O <=> 3-Methoxy-4-hydroxymandelate + NADH + H+ (R04891, EC 1.2.1.5). Catalysed by aldehyde dehydrogenase (NAD(P)+): aldh3b4, aldh3b1.
3-Methoxy-4-hydroxyphenylglycolaldehyde => 3-Methoxy-4-hydroxymandelate. 3-Methoxy-4-hydroxyphenylglycolaldehyde + NADP+ + H2O <=> 3-Methoxy-4-hydroxymandelate + NADPH + H+ (R04892, EC 1.2.1.5). Catalysed by aldehyde dehydrogenase (NAD(P)+): aldh3b4, aldh3b1.
L-Adrenaline => 3,4-Dihydroxymandelaldehyde. L-Adrenaline + H2O + Oxygen <=> 3,4-Dihydroxymandelaldehyde + Methylamine + Hydrogen peroxide (R02919, EC 1.4.3.4). Catalysed by monoamine oxidase: 141805612, maoa.
L-Adrenaline => L-Metanephrine. S-Adenosyl-L-methionine + L-Adrenaline <=> S-Adenosyl-L-homocysteine + L-Metanephrine (R02920, EC 2.1.1.6). Catalysed by catechol O-methyltransferase: 141793076, tomt, comtb.
L-Metanephrine => 3-Methoxy-4-hydroxyphenylglycolaldehyde. L-Metanephrine + H2O + Oxygen <=> 3-Methoxy-4-hydroxyphenylglycolaldehyde + Hydrogen peroxide + Methylamine (R04894, EC 1.4.3.4). Catalysed by monoamine oxidase: 141805612, maoa.
3,4-Dihydroxyphenylethyleneglycol <=> 3,4-Dihydroxymandelaldehyde. 3,4-Dihydroxyphenylethyleneglycol + NAD+ <=> 3,4-Dihydroxymandelaldehyde + NADH + H+ (R04880, EC 1.1.1.1). Catalysed by S-(hydroxymethyl)glutathione dehydrogenase / alcohol dehydrogenase: 141806379.
3,4-Dihydroxyphenylethyleneglycol => 3-Methoxy-4-hydroxyphenylethyleneglycol. S-Adenosyl-L-methionine + 3,4-Dihydroxyphenylethyleneglycol <=> S-Adenosyl-L-homocysteine + 3-Methoxy-4-hydroxyphenylethyleneglycol (R04881, EC 2.1.1.6). Catalysed by catechol O-methyltransferase: 141793076, tomt, comtb.

Modules complete in this genome:
Thyroid hormone biosynthesis, tyrosine => triiodothyronine/thyroxine (M00043)
Catecholamine biosynthesis, tyrosine => dopamine => noradrenaline => adrenaline (M00042)
